MapMan bin: RNA homeostasis > mRNA surveillance pathways > Nonsense-Mediated Decay (NMD) pathway > SMG1C protein kinase complex > component *(SMG9)
Species: Solanum tuberosum
Database: MapMan bin assignment (Mercator4 v7, UniTato)
Identifier: 16.2.1.1.3
Parent bin: RNA homeostasis > mRNA surveillance pathways > Nonsense-Mediated Decay (NMD) pathway > SMG1C protein kinase complex

Genes assigned to this bin (1):
- Soltu.DM.02G034310
